D-alanine biosynthesis in Thermolongibacillus altinsuensis

Class: Amino-acid biosynthesis. Proteins placed by automatic annotation (unreviewed entries).

Sub-pathway: D-alanine from L-alanine
Step 1 of 1: alanine racemase (EC 5.1.1.1). Genes: EDD69_11817 (A0A4R1QD67)
  L-alanine = D-alanine [RHEA:20249]
